Organism: Desulfitobacterium hafniense Y51, genome GCF_000010045.1 (Clostridia); 5 of 10 orthologous groups of one pathway present.

- PorA, Pyruvate:ferredoxin oxidoreductase or related 2-oxoacid:ferredoxin oxidoreductase, alpha subunit (COG0674; EC 1.2.7.1): DSY_RS00645 (WP_011458899.1, 1176 aa), DSY_RS25970 (WP_011462210.1, 1174 aa)
- PorB, Pyruvate:ferredoxin oxidoreductase or related 2-oxoacid:ferredoxin oxidoreductase, beta subunit (COG1013; EC 1.2.7.1): DSY_RS00645 (WP_011458899.1, 1176 aa), DSY_RS25970 (WP_011462210.1, 1174 aa)
- PorG, Pyruvate:ferredoxin oxidoreductase or related 2-oxoacid:ferredoxin oxidoreductase, gamma subunit (COG1014; EC 1.2.7.1): DSY_RS00645 (WP_011458899.1, 1176 aa), DSY_RS25970 (WP_011462210.1, 1174 aa)
- PorD, Pyruvate:ferredoxin oxidoreductase or related 2-oxoacid:ferredoxin oxidoreductase, delta subunit (COG1144; EC 1.2.7.1): DSY_RS25090 (WP_080510947.1, 310 aa), DSY_RS25970 (WP_011462210.1, 1174 aa)
- PflD, Pyruvate-formate lyase (COG1882; EC 2.3.1.54): DSY_RS02295 (WP_011459062.1, 825 aa), DSY_RS16095 (WP_207636539.1, 549 aa), DSY_RS26555 (WP_041272795.1, 848 aa)
Not found in this genome: AcoB (COG0022), AceF (COG0508), AcoA (COG1071), AceE (COG2609), PDC1 (COG3961)

Pathway or system: Pyruvate oxidation.
